One subsystem of EMBL GEMs Alkalispirochaeta americana ASpG1, a genome-scale metabolic model of Alkalispirochaeta americana ASpG1: 6 reactions and 5 genes.
The model file names no subsystems; reactions are grouped by the subsystem or pathway that their identifiers have in BiGG, VMH, KEGG or MetaCyc, so a group may be only a fragment of its pathway.

1. Nicotinate-mononucleotide adenylyltransferase, EC 6.3.5.1
   ATP + Deamino-NAD+ + L-Glutamine + H2O → AMP + L-Glutamate + H+ + NAD+ + Diphosphate  (cytosol)
   Genes: WP_076488492.1

2. Nicotinamide ribonucleotide phosphohydrolase, EC 3.1.3.5
   H2O + NMN → Phosphate + N Ribosylnicotinamide C11H15N2O5  (cytosol)
   Genes: WP_076488804.1 or WP_076489385.1

3. Purine nucleoside phosphorylase, EC 2.4.2.1
   Phosphate + N Ribosylnicotinamide C11H15N2O5 ⇌ H+ + Nicotinamide + Alpha-D-Ribose 1-phosphate  (cytosol)
   Genes: WP_076488060.1 or WP_076488755.1

4. Nucleotide phosphatase, EC 2.4.2.1
   H+ + Nicotinate + Alpha-D-Ribose 1-phosphate → Phosphate + Nicotinate D-ribonucleoside  (cytosol)
   Genes: WP_076488755.1

5. Nicotinate D-ribonucleotide synthase (ATP), EC 2.7.1.173
   ATP + Nicotinate D-ribonucleoside → ADP + H+ + Nicotinate D-ribonucleotide  (cytosol)
   Genes: WP_076489385.1

6. 5'-nucleotidase, EC 3.1.3.5
   H2O + Nicotinate D-ribonucleotide → Phosphate + Nicotinate D-ribonucleoside  (cytosol)
   Genes: WP_076488804.1

Subsystem: NAD Metabolism